Pathway: Folate biosynthesis - Mesorhizobium amorphae
KEGG pathway mamo00790
Organism: Mesorhizobium amorphae (Prokaryotes > Bacteria > Alphaproteobacteria > Mesorhizobium)
Derived from the reference map by orthology, which does not show that the pathway is active here.
Class: Metabolism > Metabolism of cofactors and vitamins

Tetrahydrofolate biosynthesis, GTP => THF (module M00126, complete in this genome):
1) GTP => Formamidopyrimidine nucleoside triphosphate. GTP + H2O <=> Formamidopyrimidine nucleoside triphosphate (R00428, EC 3.5.4.16). Catalysed by GTP cyclohydrolase IA: A6B35_20880.
2) Formamidopyrimidine nucleoside triphosphate => 2,5-Diaminopyrimidine nucleoside triphosphate. Formamidopyrimidine nucleoside triphosphate + H2O <=> 2,5-Diaminopyrimidine nucleoside triphosphate + Formate (R05046, EC 3.5.4.16). Catalysed by GTP cyclohydrolase IA: A6B35_20880.
3) 2,5-Diaminopyrimidine nucleoside triphosphate <=> 2,5-Diamino-6-(5'-triphosphoryl-3',4'-trihydroxy-2'-oxopentyl)-amino-4-oxopyrimidine (R05048, EC 3.5.4.16). Catalysed by GTP cyclohydrolase IA: A6B35_20880.
4) 2,5-Diamino-6-(5'-triphosphoryl-3',4'-trihydroxy-2'-oxopentyl)-amino-4-oxopyrimidine => 7,8-Dihydroneopterin 3'-triphosphate. 7,8-Dihydroneopterin 3'-triphosphate + H2O <=> 2,5-Diamino-6-(5'-triphosphoryl-3',4'-trihydroxy-2'-oxopentyl)-amino-4-oxopyrimidine (R04639, EC 3.5.4.16). Catalysed by GTP cyclohydrolase IA: A6B35_20880.
5) 7,8-Dihydroneopterin 3'-triphosphate => Dihydroneopterin phosphate. Reaction R04638. No gene is listed for this step.
6) Dihydroneopterin phosphate => 7,8-Dihydroneopterin. Reaction R04621. No gene is listed for this step.
  Alternative to steps 5-6: 7,8-Dihydroneopterin 3'-triphosphate => 7,8-Dihydroneopterin. 7,8-Dihydroneopterin 3'-triphosphate + 3 H2O <=> 7,8-Dihydroneopterin + 3 Orthophosphate (R04620, EC 3.1.3.1). Catalysed by alkaline phosphatase D: A6B35_02705.
7) 7,8-Dihydroneopterin => 6-(Hydroxymethyl)-7,8-dihydropterin. 7,8-Dihydroneopterin <=> Glycolaldehyde + 6-(Hydroxymethyl)-7,8-dihydropterin (R03504, EC 4.1.2.25). Catalysed by 7,8-dihydroneopterin aldolase/epimerase/oxygenase: A6B35_18175.
8) 6-(Hydroxymethyl)-7,8-dihydropterin => 6-Hydroxymethyl-7,8-dihydropterin diphosphate. ATP + 6-(Hydroxymethyl)-7,8-dihydropterin <=> AMP + 6-Hydroxymethyl-7,8-dihydropterin diphosphate (R03503, EC 2.7.6.3). Catalysed by 2-amino-4-hydroxy-6-hydroxymethyldihydropteridine diphosphokinase: A6B35_18180.
9) From the product of step 7: 6-(Hydroxymethyl)-7,8-dihydropterin => Dihydropteroate. 6-(Hydroxymethyl)-7,8-dihydropterin + 4-Aminobenzoate <=> Dihydropteroate + H2O (R03066, EC 2.5.1.15). Catalysed by dihydropteroate synthase: A6B35_18170.
10) From the product of step 8: 6-Hydroxymethyl-7,8-dihydropterin diphosphate => Dihydropteroate. 6-Hydroxymethyl-7,8-dihydropterin diphosphate + 4-Aminobenzoate <=> Diphosphate + Dihydropteroate (R03067, EC 2.5.1.15). Catalysed by dihydropteroate synthase: A6B35_18170.
11) Dihydropteroate => Dihydrofolate. ATP + Dihydropteroate + L-Glutamate <=> ADP + Orthophosphate + Dihydrofolate (R02237, EC 6.3.2.12, 6.3.2.17). Catalysed by dihydrofolate synthase / folylpolyglutamate synthase: A6B35_04905.
12) Dihydrofolate <=> Tetrahydrofolate. Tetrahydrofolate + NAD+ <=> Dihydrofolate + NADH + H+ (R00936, EC 1.5.1.3). Catalysed by dihydrofolate reductase: A6B35_22640. Alternatively: Tetrahydrofolate + NADP+ <=> Dihydrofolate + NADPH + H+ (R00939, EC 1.5.1.3). Catalysed by dihydrofolate reductase: A6B35_22640.

PreQ1 biosynthesis, GTP => 7-Aminomethyl-7-deazaguanine (module M00988, complete in this genome):
1) GTP => Formamidopyrimidine nucleoside triphosphate. Reaction R00428 (A6B35_20880), as in step 1 of module M00126.
2) Formamidopyrimidine nucleoside triphosphate => 2,5-Diaminopyrimidine nucleoside triphosphate. Reaction R05046 (A6B35_20880), as in step 2 of module M00126.
3) 2,5-Diaminopyrimidine nucleoside triphosphate => 2,5-Diamino-6-(5'-triphosphoryl-3',4'-trihydroxy-2'-oxopentyl)-amino-4-oxopyrimidine. Reaction R05048 (A6B35_20880), as in step 3 of module M00126.
4) 2,5-Diamino-6-(5'-triphosphoryl-3',4'-trihydroxy-2'-oxopentyl)-amino-4-oxopyrimidine => 7,8-Dihydroneopterin 3'-triphosphate. Reaction R04639 (A6B35_20880), as in step 4 of module M00126.
5) 7,8-Dihydroneopterin 3'-triphosphate => 6-Carboxy-5,6,7,8-tetrahydropterin. 7,8-Dihydroneopterin 3'-triphosphate + H2O <=> 6-Carboxy-5,6,7,8-tetrahydropterin + Acetaldehyde + Triphosphate (R09959, EC 4.1.2.50). Catalysed by 6-pyruvoyltetrahydropterin/6-carboxytetrahydropterin synthase: A6B35_30385.
6) 6-Carboxy-5,6,7,8-tetrahydropterin => 7-Carboxy-7-carbaguanine. 6-Carboxy-5,6,7,8-tetrahydropterin <=> 7-Carboxy-7-carbaguanine + Ammonia (R10002, EC 4.3.99.3). Catalysed by 7-carboxy-7-deazaguanine synthase: A6B35_30380.
7) 7-Carboxy-7-carbaguanine => 7-Cyano-7-carbaguanine. 2 ATP + Ammonia + 7-Carboxy-7-carbaguanine <=> 2 AMP + 2 Diphosphate + 7-Cyano-7-carbaguanine (R09978, EC 6.3.4.20). Catalysed by 7-cyano-7-deazaguanine synthase: A6B35_30390, A6B35_31920.
8) 7-Cyano-7-carbaguanine => 7-Aminomethyl-7-carbaguanine. 7-Aminomethyl-7-carbaguanine + 2 NADP+ <=> 7-Cyano-7-carbaguanine + 2 NADPH + 2 H+ (R07605, EC 1.7.1.13). Catalysed by 7-cyano-7-deazaguanine reductase: A6B35_16525.

Molybdenum cofactor biosynthesis, GTP => molybdenum cofactor (module M00880, complete in this genome):
1) GTP => (8S)-3',8-Cyclo-7,8-dihydroguanosine 5'-triphosphate. GTP + S-Adenosyl-L-methionine + Reduced acceptor <=> (8S)-3',8-Cyclo-7,8-dihydroguanosine 5'-triphosphate + 5'-Deoxyadenosine + L-Methionine + Acceptor (R09394, EC 4.1.99.22). Catalysed by GTP 3',8-cyclase: A6B35_19030.
2) (8S)-3',8-Cyclo-7,8-dihydroguanosine 5'-triphosphate => Precursor Z. (8S)-3',8-Cyclo-7,8-dihydroguanosine 5'-triphosphate + H2O <=> Precursor Z + Diphosphate (R11372, EC 4.6.1.17). Catalysed by cyclic pyranopterin monophosphate synthase: moaC (A6B35_18870).
3) Precursor Z => Molybdopterin. Precursor Z + 2 Thiocarboxy-[sulfur-carrier protein] <=> Molybdopterin + 2 Sulfur-carrier protein (R09395, EC 2.8.1.12). Catalysed by molybdopterin synthase catalytic subunit: A6B35_13670.
4) Molybdopterin => Adenylated molybdopterin. ATP + Molybdopterin <=> Diphosphate + Adenylated molybdopterin (R09726, EC 2.7.7.75). Catalysed by molybdopterin adenylyltransferase: A6B35_11555.
5) Adenylated molybdopterin => Molybdoenzyme molybdenum cofactor. Adenylated molybdopterin + Molybdate <=> Molybdoenzyme molybdenum cofactor + AMP + H2O (R09735, EC 2.10.1.1). Catalysed by molybdopterin molybdotransferase: A6B35_18865, A6B35_30845.

Further reactions:
  GTP => 2,5-Diamino-6-(5-phospho-D-ribosylamino)pyrimidin-4(3H)-one. GTP + 4 H2O <=> Formate + 2,5-Diamino-6-(5-phospho-D-ribosylamino)pyrimidin-4(3H)-one + 2 Orthophosphate (R00425, EC 3.5.4.25). Catalysed by 3,4-dihydroxy 2-butanone 4-phosphate synthase / GTP cyclohydrolase II: A6B35_11750.
  7,8-Dihydroneopterin 3'-triphosphate => 6-Pyruvoyltetrahydropterin. 7,8-Dihydroneopterin 3'-triphosphate <=> 6-Pyruvoyltetrahydropterin + Triphosphate (R04286, EC 4.2.3.12). Catalysed by 6-pyruvoyltetrahydropterin/6-carboxytetrahydropterin synthase: A6B35_30385.
  7,8-Dihydroneopterin => 7,8-Dihydroxanthopterin. 7,8-Dihydroneopterin + Oxygen <=> 7,8-Dihydroxanthopterin + Formate + Glycolaldehyde (R11037, EC 1.13.11.81). Catalysed by 7,8-dihydroneopterin aldolase/epimerase/oxygenase: A6B35_18175.
  7,8-Dihydroneopterin <=> 7,8-Dihydromonapterin (R11073, EC 5.1.99.8). Catalysed by 7,8-dihydroneopterin aldolase/epimerase/oxygenase: A6B35_18175.
  4-(beta-D-Ribofuranosyl)aniline 5'-phosphate + 6-Hydroxymethyl-7,8-dihydropterin diphosphate => N-[(7,8-Dihydropterin-6-yl)methyl]-4-(beta-D-ribofuranosyl)aniline 5'-phosphate. 6-Hydroxymethyl-7,8-dihydropterin diphosphate + 4-(beta-D-Ribofuranosyl)aniline 5'-phosphate <=> N-[(7,8-Dihydropterin-6-yl)methyl]-4-(beta-D-ribofuranosyl)aniline 5'-phosphate + Diphosphate (R10339, EC 2.5.1.105). Catalysed by 7,8-dihydropterin-6-yl-methyl-4-(beta-D-ribofuranosyl)aminobenzene 5'-phosphate synthase: A6B35_04410.
  Dihydrofolate <=> Folate. Dihydrofolate + NAD+ <=> Folate + NADH + H+ (R02235, EC 1.5.1.3). Catalysed by dihydrofolate reductase: A6B35_22640.
  Folate => Tetrahydrofolate. Tetrahydrofolate + 2 NAD+ <=> Folate + 2 NADH + 2 H+ (R00937, EC 1.5.1.3). Catalysed by dihydrofolate reductase: A6B35_22640.
  Tetrahydrofolate <=> THF-L-glutamate. ATP + Tetrahydrofolate + L-Glutamate <=> ADP + Orthophosphate + THF-L-glutamate (R00942, EC 6.3.2.17). Catalysed by dihydrofolate synthase / folylpolyglutamate synthase: A6B35_04905.
  Folate => Tetrahydrofolate. Tetrahydrofolate + 2 NADP+ <=> Folate + 2 NADPH + 2 H+ (R00940, EC 1.5.1.3). Catalysed by dihydrofolate reductase: A6B35_22640.
  Dihydrofolate <=> Folate. Dihydrofolate + NADP+ <=> Folate + NADPH + H+ (R02236, EC 1.5.1.3). Catalysed by dihydrofolate reductase: A6B35_22640.
  Tetrahydrobiopterin => 4a-Hydroxytetrahydrobiopterin. L-Phenylalanine + Tetrahydrobiopterin + Oxygen <=> L-Tyrosine + 4a-Hydroxytetrahydrobiopterin (R07211, EC 1.14.16.1). Catalysed by phenylalanine-4-hydroxylase: A6B35_04635.
  4a-Hydroxytetrahydrobiopterin => Dihydrobiopterin. 4a-Hydroxytetrahydrobiopterin <=> Dihydrobiopterin + H2O (R04734, EC 4.2.1.96). Catalysed by 4a-hydroxytetrahydrobiopterin dehydratase: A6B35_03445.
  7,8-Dihydrobiopterin => Tetrahydrobiopterin. Tetrahydrobiopterin + NADP+ <=> 7,8-Dihydrobiopterin + NADPH + H+ (R11765, EC 1.5.1.3). Catalysed by dihydrofolate reductase: A6B35_22640.
  Molybdoenzyme molybdenum cofactor => Guanylyl molybdenum cofactor. Molybdoenzyme molybdenum cofactor + GTP <=> Guanylyl molybdenum cofactor + Diphosphate (R11581, EC 2.7.7.77). Catalysed by molybdenum cofactor guanylyltransferase: A6B35_19010.
  Molybdoenzyme molybdenum cofactor => Cytidylyl molybdenum cofactor. Molybdoenzyme molybdenum cofactor + CTP <=> Cytidylyl molybdenum cofactor + Diphosphate (R11582, EC 2.7.7.76). Catalysed by molybdenum cofactor cytidylyltransferase: A6B35_17955.
  Chorismate => 4-Amino-4-deoxychorismate. Chorismate + L-Glutamine <=> 4-Amino-4-deoxychorismate + L-Glutamate (R01716, EC 2.6.1.85). Catalysed by para-aminobenzoate synthetase component I: A6B35_27860.
  4-Amino-4-deoxychorismate => 4-Aminobenzoate. 4-Amino-4-deoxychorismate <=> 4-Aminobenzoate + Pyruvate (R05553, EC 4.1.3.38). Catalysed by 4-amino-4-deoxychorismate lyase: A6B35_27865.
  THF-polyglutamate <=> THF-polyglutamate. ATP + THF-polyglutamate(n) + L-Glutamate <=> ADP + Orthophosphate + THF-polyglutamate(n+1) (R04241, EC 6.3.2.17). Catalysed by dihydrofolate synthase / folylpolyglutamate synthase: A6B35_04905.

Compounds on the reference map, across all species:
GTP; Tetrahydrofolate; 5-Phospho-alpha-D-ribose 1-diphosphate; 4-Hydroxybenzoate; Chorismate; Glycolaldehyde; Dihydrobiopterin; Tetrahydrobiopterin; Dihydrofolate; Folate; 4-Aminobenzoate; Sepiapterin; Dihydropteroate; 5,6,7,8-Tetrahydromethanopterin; 6-(Hydroxymethyl)-7,8-dihydropterin; 2,5-Diamino-6-(5-phospho-D-ribosylamino)pyrimidin-4(3H)-one; Pyrimidodiazepine; 7,8-Dihydrobiopterin; THF-polyglutamate; 6-Pyruvoyltetrahydropterin; 6-Lactoyl-5,6,7,8-tetrahydropterin; 6-Hydroxymethyl-7,8-dihydropterin diphosphate; 7,8-Dihydroneopterin; 7,8-Dihydroneopterin 3'-triphosphate; Formamidopyrimidine nucleoside triphosphate; 2,5-Diaminopyrimidine nucleoside triphosphate; Molybdopterin; Dihydroneopterin phosphate; Neopterin; 7,8-Dihydromethanopterin; 2,5-Diamino-6-(5'-triphosphoryl-3',4'-trihydroxy-2'-oxopentyl)-amino-4-oxopyrimidine; Biopterin; THF-L-glutamate; 4-Amino-4-deoxychorismate; 4a-Hydroxytetrahydrobiopterin; 7-Cyano-7-carbaguanine; 7-Aminomethyl-7-carbaguanine; Molybdoenzyme molybdenum cofactor; Precursor Z; Tetrahydrosarcinapterin; Adenylated molybdopterin; Guanylyl molybdenum cofactor; 6-Carboxy-5,6,7,8-tetrahydropterin; 7-Carboxy-7-carbaguanine; L-threo-Tetrahydrobiopterin; 4-(beta-D-Ribofuranosyl)aniline 5'-phosphate; N-[(7,8-Dihydropterin-6-yl)methyl]-4-(beta-D-ribofuranosyl)aniline 5'-phosphate; 7,8-Dihydroneopterin 2'-phosphate; 7,8-Dihydroneopterin 2',3'-cyclic phosphate; 5,6,7,8-Tetrahydromonapterin; 7,8-Dihydromonapterin; 7,8-Dihydroxanthopterin; 7,8-Dihydromonapterin 3'-triphosphate; 4-(beta-D-Ribofuranosyl)phenol 5'-phosphate; (8S)-3',8-Cyclo-7,8-dihydroguanosine 5'-triphosphate; Cytidylyl molybdenum cofactor; Thio-molybdenum cofactor; 6-(1'-Hydroxy-2'-oxopropyl)-tetrahydropterin

Modules complete in this genome:
  Tetrahydrofolate biosynthesis, GTP => THF (M00126)
  Molybdenum cofactor biosynthesis, GTP => molybdenum cofactor (M00880)
  PreQ1 biosynthesis, GTP => 7-Aminomethyl-7-deazaguanine (M00988)

Related pathways:
  Purine metabolism; Benzoate degradation; Phenylalanine, tyrosine and tryptophan biosynthesis; One carbon pool by folate; Methane metabolism
